# Mycoplasmopsis bovis NADC72

Carbohydrate-active enzymes of this genome, by CAZy family (locus or protein name [GenBank protein]).
Taxonomy ID: 28903
Lineage: cellular organisms; Bacteria; Bacillati; Mycoplasmatota; Mycoplasmoidales; Metamycoplasmataceae; Mycoplasmopsis
GlycosylTransferases (GT) in 3 proteins

GT2
  FG868_00330 [UJB26511.1]
  FG868_02815 [UJB26921.1]
  FG868_02500 [UJB26864.1]